Myo-inositol degradation into D-glucuronate in Canis lupus familiaris

Class: Polyol metabolism. Proteins placed by automatic annotation (unreviewed entries).

Sub-pathway: D-glucuronate from myo-inositol
Step 1 of 1: inositol oxygenase (EC 1.13.99.1). Genes: MIOX (A0A8I3S6K7)
  myo-inositol + O2 = D-glucuronate + H2O + H(+) [RHEA:23696]
